Organism: Gulbenkiania mobilis. Proteins placed by automatic annotation (unreviewed entries).

Sub-pathway: dimethylallyl diphosphate from (2E)-4-hydroxy-3-methylbutenyl diphosphate
Step 1 of 1: 4-hydroxy-3-methylbut-2-enyl diphosphate reductase (EC 1.17.7.4). Genes: ispH (Ga0061063_0371, A0A0K6GRZ9)
  dimethylallyl diphosphate + 2 oxidized [2Fe-2S]-[ferredoxin] + H2O = (2E)-4-hydroxy-3-methylbut-2-enyl diphosphate + 2 reduced [2Fe-2S]-[ferredoxin] + 2 H(+) [RHEA:24825]
  isopentenyl diphosphate + 2 oxidized [2Fe-2S]-[ferredoxin] + H2O = (2E)-4-hydroxy-3-methylbut-2-enyl diphosphate + 2 reduced [2Fe-2S]-[ferredoxin] + 2 H(+) [RHEA:24488]

Pathway: dimethylallyl diphosphate biosynthesis (isoprenoid biosynthesis) in Gulbenkiania mobilis.
